A KEGG organism pathway
Organism: Pseudomonas wenzhouensis (Prokaryotes > Bacteria > other Gammaproteobacteria > Pseudomonas)
Genes are placed on KEGG's reference pathway by orthology. The organism may not use every step.

[Reactions]
4-Chlorocatechol => 3-Chloro-cis,cis-muconate. 4-Chlorocatechol + Oxygen <=> 3-Chloro-cis,cis-muconate (R04258, EC 1.13.11.1). Catalysed by catechol 1,2-dioxygenase: catA (J7655_17865).
3-Chloro-cis,cis-muconate => Protoanemonin. 3-Chloro-cis,cis-muconate <=> Protoanemonin + Hydrochloric acid + CO2 (R05390, EC 5.5.1.1). Catalysed by muconate cycloisomerase: J7655_17875.
Tetrachlorocatechol => Tetrachloro-cis,cis-muconate. Tetrachlorocatechol + Oxygen <=> Tetrachloro-cis,cis-muconate (R09134, EC 1.13.11.1). Catalysed by catechol 1,2-dioxygenase: catA.

Name of this pathway: Chlorocyclohexane and chlorobenzene degradation - Pseudomonas wenzhouensis
KEGG pathway pwz00361
Class: Metabolism > Xenobiotics biodegradation and metabolism
